Propanoyl-CoA degradation in Mycobacterium engbaekii

Class: Metabolic intermediate metabolism. Proteins placed by automatic annotation (unreviewed entries).

Sub-pathway: succinyl-CoA from propanoyl-CoA
Step 3 of 3: methylmalonyl-CoA mutase (EC 5.4.99.2). Genes: AWC02_11460 (A0A1X1TP89)
  (R)-methylmalonyl-CoA = succinyl-CoA [RHEA:22888]
